Cell wall organisation > lignin > monolignol biosynthesis > Cyt-P450 hydroxylase electron supply
Arabidopsis thaliana, MapMan bin assignment (PLAZA 5.0)

Identifier: 21.6.1.10
Parent bin: Cell wall organisation > lignin > monolignol biosynthesis
Child terms with annotated genes: Cell wall organisation > lignin > monolignol biosynthesis > Cyt-P450 hydroxylase electron supply > NADPH:cytochrome P450 reductase (CPR) (2)

Cell wall organisation > lignin > monolignol biosynthesis > Cyt-P450 hydroxylase electron supply > NADPH:cytochrome P450 reductase (CPR) (2):
ATR2, ATR1
